Pathway: Ether lipid metabolism - Plasmodium brasilianum
KEGG pathway pbrs00565
Organism: Plasmodium brasilianum (Eukaryotes > Protists > Alveolates > Apicomplexans)
Derived from the reference map by orthology, which does not show that the pathway is active here.
Class: Metabolism > Lipid metabolism

## Reactions
  O-1-Alk-1-enyl-2-acyl-sn-glycero-3-phosphoethanolamine <=> 1-Alkenyl-2-acylglycerol. O-1-Alk-1-enyl-2-acyl-sn-glycero-3-phosphoethanolamine + CMP <=> 1-Alkenyl-2-acylglycerol + CDP-ethanolamine (R07384, EC 2.7.8.1). Catalysed by ethanolaminephosphotransferase: MKS88_003689 (92371776).
  1-Alkyl-2-acylglycerol => 1-Alkyl-2-acylglycerophosphoethanolamine. CDP-ethanolamine + 1-Alkyl-2-acylglycerol <=> CMP + 1-Alkyl-2-acylglycerophosphoethanolamine (R06364, EC 2.7.8.1). Catalysed by ethanolaminephosphotransferase: MKS88_003689.
